Organism: Paenibacillus bovis. Proteins placed by automatic annotation (unreviewed entries).

Sub-pathway: malonyl-CoA from acetyl-CoA
Step 1 of 1: biotin carboxylase (EC 6.3.4.14). Genes: AR543_16975 (A0A172ZJF8)
  N(6)-biotinyl-L-lysyl-[protein] + hydrogencarbonate + ATP = N(6)-carboxybiotinyl-L-lysyl-[protein] + ADP + phosphate + H(+) [RHEA:13501]
Step 1 of 1: acetyl-CoA carboxytransferase (EC 2.1.3.15). Genes: accD (AR543_09820, A0A172ZFG3), accA (AR543_09825, A0A172ZGL8)
  N(6)-carboxybiotinyl-L-lysyl-[protein] + acetyl-CoA = N(6)-biotinyl-L-lysyl-[protein] + malonyl-CoA [RHEA:54728]

Pathway: malonyl-CoA biosynthesis (lipid metabolism) in Paenibacillus bovis.
